1,4-dihydroxy-2-naphthoate biosynthesis in Solirubrobacter pauli

Class: Quinol/quinone metabolism. Proteins placed by automatic annotation (unreviewed entries).

Sub-pathway: 1,4-dihydroxy-2-naphthoate from chorismate
Step 2 of 7: 2-succinyl-5-enolpyruvyl-6-hydroxy-3-cyclohexene-1-carboxylic-acid synthase (EC 2.2.1.9). Genes: menD (C8N24_5763, A0A660L3E2)
  isochorismate + 2-oxoglutarate + H(+) = 5-enolpyruvoyl-6-hydroxy-2-succinyl-cyclohex-3-ene-1-carboxylate + CO2 [RHEA:25593]
Step 3 of 7: 2-succinyl-6-hydroxy-2,4-cyclohexadiene-1-carboxylate synthase (EC 4.2.99.20). Genes: menH (C8N24_5762, A0A660L712)
  5-enolpyruvoyl-6-hydroxy-2-succinyl-cyclohex-3-ene-1-carboxylate = (1R,6R)-6-hydroxy-2-succinyl-cyclohexa-2,4-diene-1-carboxylate + pyruvate [RHEA:25597]
Step 6 of 7: 1,4-dihydroxy-2-naphthoyl-CoA synthase (EC 4.1.3.36). Genes: menB (C8N24_5758, A0A660L4C9)
  2-succinylbenzoyl-CoA + H(+) = 1,4-dihydroxy-2-naphthoyl-CoA + H2O [RHEA:26562]
